A KEGG organism pathway
Organism: Glycocaulis alkaliphilus (Prokaryotes > Bacteria > Alphaproteobacteria > Glycocaulis)
The steps and any description are KEGG's general ones. This genome's genes are matched to them by orthology.

## Reaction sequence 1
1. D-Glucose 1-phosphate => dTDP-glucose. dTTP + D-Glucose 1-phosphate <=> Diphosphate + dTDP-glucose (R02328, EC 2.7.7.24). Catalysed by glucose-1-phosphate thymidylyltransferase: X907_0502, X907_0543.
2. dTDP-glucose => dTDP-4-oxo-6-deoxy-D-glucose. dTDP-glucose <=> dTDP-4-oxo-6-deoxy-D-glucose + H2O (R06513, EC 4.2.1.46). Catalysed by dTDP-glucose 4,6-dehydratase: X907_0501, X907_0542.
3. dTDP-4-oxo-6-deoxy-D-glucose <=> dTDP-4-dehydro-beta-L-rhamnose (R06514, EC 5.1.3.13). Catalysed by dTDP-4-dehydrorhamnose 3,5-epimerase: X907_0929.
4. dTDP-4-dehydro-beta-L-rhamnose => dTDP-L-rhamnose. dTDP-L-rhamnose + NADP+ <=> dTDP-4-dehydro-beta-L-rhamnose + NADPH + H+ (R02777, EC 1.1.1.133). Catalysed by dTDP-4-dehydrorhamnose reductase: X907_0930.

## Compounds on the reference map, across all species
D-Glucose 1-phosphate; dTDP-4-dehydro-beta-L-rhamnose; dTDP-glucose; dTDP-6-deoxy-beta-L-talose; dTDP-L-rhamnose; dTDP-4-amino-4,6-dideoxy-D-glucose; dTDP-D-glucuronate; dTDP-3,4-dioxo-2,6-dideoxy-D-glucose; dTDP-D-fucose; dTDP-4-dimethylamino-4,6-dideoxy-5-C-methyl-D-allose; dTDP-4-oxo-5-C-methyl-L-rhamnose; dTDP-4-amino-4,6-dideoxy-5-C-methyl-D-allose; dTDP-4-oxo-6-deoxy-D-glucose; dTDP-3-oxo-6-deoxy-D-glucose; dTDP-3-oxo-4,6-dideoxy-D-glucose; dTDP-3-amino-3,4,6-trideoxy-D-glucose; dTDP-D-desosamine; dTDP-6-deoxy-D-allose; dTDP-3-methyl-4-oxo-2,6-dideoxy-L-allose; dTDP-L-mycarose; Maltol; dTDP-L-megosamine; dTDP-L-olivose; dTDP-L-oleandrose; dTDP-4-oxo-2,6-dideoxy-D-glucose; dTDP-3-amino-3,6-dideoxy-D-glucose; dTDP-4-oxo-6-deoxy-D-allose; dTDP-4-oxo-2,6-dideoxy-L-mannose; dTDP-4-oxo-2,6-dideoxy-D-allose; dTDP-D-mycaminose; dTDP-3-amino-2,3,6-trideoxy-4-keto-D-glucose; dTDP-5-dimethyl-L-lyxose; dTDP-3-oxo-2,6-dideoxy-D-glucose; dTDP-2,6-dideoxy-D-kanosamine; dTDP-D-angolosamine; dTDP-4-oxo-2,3,6-trideoxy-D-glucose; dTDP-4-amino-2,3,4,6-tetradeoxy-D-glucose; dTDP-D-forosamine; dTDP-3-methyl-4-oxo-2,6-dideoxy-D-glucose; dTDP-3-amino-3,6-dideoxy-alpha-D-galactopyranose; dTDP-3-dimethylamino-3,6-dideoxy-alpha-D-galactopyranose; dTDP-3-dehydro-6-deoxy-alpha-D-galactopyranose; dTDP-3-acetamido-3,6-dideoxy-alpha-D-galactopyranose; dTDP-alpha-D-fucofuranose; dTDP-3-O-methyl-4-oxo-2,6-dideoxy-L-mannose; dTDP-3-N,N-dimethylamino-2,3,6-trideoxy-4-keto-D-glucose; dTDP-3-N,N-dimethylamino-4-oxo-2,3,6-trideoxy-L-allose; dTDP-4-hydroxyamino-4,6-dideoxy-alpha-D-glucose; dTDP-4-deoxy-4-thio-alpha-D-digitoxose; dTDP-3-O-methyl-beta-L-rhamnose; dTDP-4-oxo-alpha-D-xylose; dTDP-4-oxo-2-deoxy-alpha-D-pentos-2-ene; dTDP-4-oxo-2-deoxy-beta-L-xylose; dTDP-4-amino-2,4-dideoxy-beta-L-xylose; dTDP-4-methylamino-2,4-dideoxy-beta-L-xylose; dTDP-4-ethylamino-3-O-methyl-2,4-dideoxy-L-threo-pentopyranose; dTDP-3-methyl-4-oxo-alpha-D-ribopyranose; dTDP-madurosamine

The pathway described above: Polyketide sugar unit biosynthesis - Glycocaulis alkaliphilus
KEGG pathway gak00523
Class: Metabolism > Metabolism of terpenoids and polyketides

## Modules complete in this genome
  dTDP-L-Rha biosynthesis, Glc-1P => dTDP-L-Rha (M00793)

## Related pathways
  Novobiocin biosynthesis; Amino sugar and nucleotide sugar metabolism; Streptomycin biosynthesis
